One subsystem of Gut microbiome atlas model msp_1245, a genome-scale metabolic model of Parvimonas sp. KA00067 (metagenomic species pangenome msp_1245): 3 reactions.
The model file names no subsystems; reactions are grouped by the subsystem or pathway that their identifiers have in BiGG, VMH, KEGG or MetaCyc, so a group may be only a fragment of its pathway.

1. 3-deoxy-D-manno-octulosonic acid transferase, EC 2.-.-.-
   CMP-KDO + Lipid IV(A) ⇌ CMP + KDO-lipid IV(A)  (cytosol)

2. 3-deoxy-D-manno-octulosonic acid transferase, EC 2.-.-.-
   CMP-KDO + KDO-lipid IV(A) ⇌ CMP + kdo2-lipid iva  (cytosol)

3. Endotoxin Synthesis (lauroyl transferase), EC 2.3.1.-
   kdo2-lipid iva + Dodecanoyl-ACP → Lauroyl-KDO2-lipid IV(A) + ACP  (cytosol)

Subsystem: Lipopolysaccharide biosynthesis